LRRTM2: predicted functional interactions
Reactome functional interaction network. Organism: Homo sapiens.

LRRTM2 has a predicted functional interaction (classifier score) with LRRTM1 (0.91).